Organism: Arachidicoccus soli KIS59-12, genome GCF_003600625.1 (Bacteroidota); 1 of 11 orthologous groups of one pathway present.

- EccA, AAA family ATPase, includes type VII secretion system ATPase EccA (COG1223): D6B99_RS01415 (WP_119984369.1, 334 aa)
Not found in this genome: EccB (COG6049), EccC (COG6062), EccE (COG6050), EspE (COG6052), EspF (COG6053), EspG (COG6054), EspH (COG6055), EspJ (COG6056), EspK (COG6057), EssA (COG6051)

Pathway or system: Type VII secretion system.
